Glycine cleavage in Anaeromicropila herbilytica TB5

Genome GCF_016591975.1 (Clostridia); 1 of 5 orthologous groups present.

- Lpd, Dihydrolipoyl dehydrogenase (COG1249; EC 1.8.1.4): bsdtb5_RS05630 (WP_271715056.1, 646 aa), bsdtb5_RS11855 (WP_271712195.1, 652 aa), bsdtb5_RS12405 (WP_271712300.1, 665 aa), bsdtb5_RS14620 (WP_271712716.1, 637 aa), bsdtb5_RS19900 (WP_271713697.1, 937 aa)
  N(6)-[(R)-dihydrolipoyl]-L-lysyl-[protein] + NAD(+) = N(6)-[(R)-lipoyl]-L-lysyl-[protein] + NADH + H(+)
Not found in this genome: GcvP1 (COG0403), GcvP2 (COG1003), GcvT (COG0404), GcvH (COG0509)
